pyrimidine ribonucleosides salvage II

Organism: Amaranthus hypochondriacus
Source: AhypochondriacusCyc enzyme list, placed on PMN pathways by enzyme name (computationally predicted pathway/genome database)

Identifier: PWY-6556
Pathway class: Pyrimidine Nucleotide Salvage; Pyrimidine Ribonucleoside Degradation
Part of: superpathway of pyrimidine ribonucleosides salvage
Evidence in the reference record: experimental

Summary (from the reference record of this pathway):
In plants, the pyrimidine nucleoside cytidine is first deaminated by cytidine deaminase to uridine [PMID 10024464, 10469156]. Uridine, also a pyrimidine nucleoside, is hydrolyzed by uridine nucleosidase to free the pyrimidine base uracil by removal of the sugar ribose group [PMID 19293370]. Both uracil and uridine can be scavenged to pyrimidine nucleotide via a salvage pathway. Alternatively, uracil can be further degraded to beta-alanine by releasing NH3 and CO2 in a three step reductive pathway (uracil degradation II (reductive)). Beta-alanine is a precursor of pentothenate and coenzyme A. In contrast, in E. coli and mammals, uridine is converted by uridine phosphorylase to the free uracil base and a phosphorylated ribose (pyrimidine ribonucleosides degradation I).

Reactions in order:
1. H+ + H2O + cytidine => uridine + ammonium (EC 3.5.4.5; CYTIDEAM2-RXN)
   enzyme: cytidine deaminase, encoded by AH021147
2. uridine + H2O => D-ribofuranose + uracil (EC 3.2.2.3; URIDINE-NUCLEOSIDASE-RXN)
   enzyme: uridine nucleosidase, encoded by AH012633

Genes (2): AH021147, AH012633
